Organism: Actinidia deliciosa. Proteins placed by automatic annotation (unreviewed entries).

Member: glucose-1-phosphate adenylyltransferase (EC 2.7.7.27). Genes: APL2 (S4SLL0), APL4 (S5XMM4)
  alpha-D-glucose 1-phosphate + ATP + H(+) = ADP-alpha-D-glucose + diphosphate [RHEA:12120]
Other members. Genes: GBSS1 (A0A891FU73)

Pathway: starch biosynthesis (glycan biosynthesis) in Actinidia deliciosa.
